# Aminoacyl-tRNA biosynthesis - Methanothermococcus okinawensis
KEGG pathway mok00970
Organism: Methanothermococcus okinawensis (Prokaryotes > Archaea > Methanobacteriota > Methanothermococcus)
Genes are placed on KEGG's reference pathway by orthology. The organism may not use every step.
Class: Genetic Information Processing > Translation

Reactions:
L-Tyrosine => L-Tyrosyl-tRNA(Tyr). ATP + L-Tyrosine + tRNA(Tyr) <=> AMP + Diphosphate + L-Tyrosyl-tRNA(Tyr) (R02918, EC 6.1.1.1). Catalysed by tyrosyl-tRNA synthetase: Metok_0017.
L-Arginine => L-Arginyl-tRNA(Arg). ATP + L-Arginine + tRNA(Arg) <=> AMP + Diphosphate + L-Arginyl-tRNA(Arg) (R03646, EC 6.1.1.19). Catalysed by arginyl-tRNA synthetase: Metok_1092.
L-Aspartate => L-Aspartyl-tRNA(Asn). ATP + L-Aspartate + tRNA(Asn) <=> AMP + Diphosphate + L-Aspartyl-tRNA(Asn) (R03647, EC 6.1.1.23). Catalysed by nondiscriminating aspartyl-tRNA synthetase: Metok_0232.
L-Asparaginyl-tRNA(Asn) => L-Aspartyl-tRNA(Asn). L-Asparaginyl-tRNA(Asn) + L-Glutamate + Orthophosphate + ADP <=> L-Aspartyl-tRNA(Asn) + L-Glutamine + ATP + H2O (R04212, EC 6.3.5.6). Catalysed by aspartyl-tRNA(Asn)/glutamyl-tRNA(Gln) amidotransferase subunit A: Metok_0538; aspartyl-tRNA(Asn)/glutamyl-tRNA(Gln) amidotransferase subunit B: Metok_1458; aspartyl-tRNA(Asn)/glutamyl-tRNA(Gln) amidotransferase subunit C: Metok_1264.
L-Cysteine => L-Cysteinyl-tRNA(Cys). ATP + L-Cysteine + tRNA(Cys) <=> AMP + Diphosphate + L-Cysteinyl-tRNA(Cys) (R03650, EC 6.1.1.16). Catalysed by cysteinyl-tRNA synthetase: Metok_0657.
Glutaminyl-tRNA => L-Glutamyl-tRNA(Gln). Glutaminyl-tRNA + L-Glutamate + Orthophosphate + ADP <=> L-Glutamyl-tRNA(Gln) + L-Glutamine + ATP + H2O (R03905, EC 6.3.5.7). Catalysed by aspartyl-tRNA(Asn)/glutamyl-tRNA(Gln) amidotransferase subunit A: Metok_0538; aspartyl-tRNA(Asn)/glutamyl-tRNA(Gln) amidotransferase subunit B: Metok_1458; aspartyl-tRNA(Asn)/glutamyl-tRNA(Gln) amidotransferase subunit C: Metok_1264; glutamyl-tRNA(Gln) amidotransferase subunit E: Metok_0691; glutamyl-tRNA(Gln) amidotransferase subunit D: Metok_0665.
Glycine => Glycyl-tRNA(Gly). ATP + Glycine + tRNA(Gly) <=> AMP + Diphosphate + Glycyl-tRNA(Gly) (R03654, EC 6.1.1.14). Catalysed by glycyl-tRNA synthetase: Metok_0616.
L-Histidine => L-Histidyl-tRNA(His). ATP + L-Histidine + tRNA(His) <=> AMP + Diphosphate + L-Histidyl-tRNA(His) (R03655, EC 6.1.1.21). Catalysed by histidyl-tRNA synthetase: Metok_0234.
L-Isoleucine => L-Isoleucyl-tRNA(Ile). ATP + L-Isoleucine + tRNA(Ile) <=> AMP + Diphosphate + L-Isoleucyl-tRNA(Ile) (R03656, EC 6.1.1.5). Catalysed by isoleucyl-tRNA synthetase: Metok_1376.
L-Leucine => L-Leucyl-tRNA. ATP + L-Leucine + tRNA(Leu) <=> AMP + Diphosphate + L-Leucyl-tRNA (R03657, EC 6.1.1.4). Catalysed by leucyl-tRNA synthetase: Metok_0164.
L-Lysine => L-Lysyl-tRNA. ATP + L-Lysine + tRNA(Lys) <=> AMP + Diphosphate + L-Lysyl-tRNA (R03658, EC 6.1.1.6). Catalysed by lysyl-tRNA synthetase, class I: Metok_0146.
L-Methionine => L-Methionyl-tRNA. ATP + L-Methionine + tRNA(Met) <=> AMP + Diphosphate + L-Methionyl-tRNA (R03659, EC 6.1.1.10). Catalysed by methionyl-tRNA synthetase: Metok_1537.
L-Phenylalanine => L-Phenylalanyl-tRNA(Phe). ATP + L-Phenylalanine + tRNA(Phe) <=> AMP + Diphosphate + L-Phenylalanyl-tRNA(Phe) (R03660, EC 6.1.1.20). Catalysed by phenylalanyl-tRNA synthetase alpha chain: Metok_1032; phenylalanyl-tRNA synthetase beta chain: Metok_0656.
L-Proline => L-Prolyl-tRNA(Pro). ATP + L-Proline + tRNA(Pro) <=> AMP + Diphosphate + L-Prolyl-tRNA(Pro) (R03661, EC 6.1.1.15). Catalysed by prolyl-tRNA synthetase: Metok_0165.
L-Serine => L-Seryl-tRNA(Ser). ATP + L-Serine + tRNA(Ser) <=> AMP + Diphosphate + L-Seryl-tRNA(Ser) (R03662, EC 6.1.1.11). Catalysed by seryl-tRNA synthetase: Metok_1292.
L-Threonine => L-Threonyl-tRNA(Thr). ATP + L-Threonine + tRNA(Thr) <=> AMP + Diphosphate + L-Threonyl-tRNA(Thr) (R03663, EC 6.1.1.3). Catalysed by threonyl-tRNA synthetase: Metok_0849.
L-Tryptophan => L-Tryptophanyl-tRNA(Trp). ATP + L-Tryptophan + tRNA(Trp) <=> AMP + Diphosphate + L-Tryptophanyl-tRNA(Trp) (R03664, EC 6.1.1.2). Catalysed by tryptophanyl-tRNA synthetase: Metok_0006.
L-Valine => L-Valyl-tRNA(Val). ATP + L-Valine + tRNA(Val) <=> AMP + Diphosphate + L-Valyl-tRNA(Val) (R03665, EC 6.1.1.9). Catalysed by valyl-tRNA synthetase: Metok_0335.
L-Aspartate => L-Aspartyl-tRNA(Asp). tRNA(Asp) + L-Aspartate + ATP <=> L-Aspartyl-tRNA(Asp) + Diphosphate + AMP (R05577, EC 6.1.1.23). Catalysed by nondiscriminating aspartyl-tRNA synthetase: Metok_0232.
L-Glutamate => L-Glutamyl-tRNA(Glu). tRNA(Glu) + L-Glutamate + ATP <=> L-Glutamyl-tRNA(Glu) + Diphosphate + AMP (R05578, EC 6.1.1.17). Catalysed by glutamyl-tRNA synthetase: Metok_1085.
L-Serine => L-Seryl-tRNA(Sec). ATP + L-Serine + tRNA(Sec) <=> AMP + Diphosphate + L-Seryl-tRNA(Sec) (R08218, EC 6.1.1.11). Catalysed by seryl-tRNA synthetase: Metok_1292.
L-Seryl-tRNA(Sec) => L-Selenocysteinyl-tRNA(Sec). L-Seryl-tRNA(Sec) + Selenophosphoric acid <=> L-Selenocysteinyl-tRNA(Sec) + Orthophosphate (R08219, EC 2.9.1.1). Catalysed by L-seryl-tRNA(Ser) seleniumtransferase: Metok_0740.
L-Seryl-tRNA(Sec) => O-Phosphoseryl-tRNA(Sec). L-Seryl-tRNA(Sec) + ATP <=> O-Phosphoseryl-tRNA(Sec) + ADP (R08223, EC 2.7.1.164). Catalysed by O-phosphoseryl-tRNA(Sec) kinase: Metok_1516.
O-Phosphoseryl-tRNA(Sec) => L-Selenocysteinyl-tRNA(Sec). O-Phosphoseryl-tRNA(Sec) + Selenophosphoric acid + H2O <=> L-Selenocysteinyl-tRNA(Sec) + 2 Orthophosphate (R08224, EC 2.9.1.2). Catalysed by O-phospho-L-seryl-tRNASec:L-selenocysteinyl-tRNA synthase: Metok_1366.
O-Phospho-L-serine => O-Phosphoseryl-tRNA(Cys). O-Phospho-L-serine + tRNA(Cys) + ATP <=> O-Phosphoseryl-tRNA(Cys) + Diphosphate + AMP (R08576, EC 6.1.1.27). Catalysed by O-phosphoseryl-tRNA synthetase: Metok_0981.
O-Phosphoseryl-tRNA(Cys) => L-Cysteinyl-tRNA(Cys). O-Phosphoseryl-tRNA(Cys) + Hydrogen sulfide <=> L-Cysteinyl-tRNA(Cys) + Orthophosphate (R08577, EC 2.5.1.73). Catalysed by Sep-tRNA:Cys-tRNA synthetase: Metok_0264.

Other genes on the map:
Metok_R0008: tRNA-Ala [K14218]
Metok_R0026: tRNA-Ala [K14218]
Metok_R0029: tRNA-Ala [K14218]
Metok_R0007: tRNA-Arg [K14219]
Metok_R0010: tRNA-Arg [K14219]
Metok_R0042: tRNA-Arg [K14219]
Metok_R0036: tRNA-Asn [K14220]
Metok_R0014: tRNA-Asp [K14221]
Metok_R0017: tRNA-Asp [K14221]
Metok_R0012: tRNA-Cys [K14222]
Metok_R0002: tRNA-Gln [K14223]
Metok_R0011: tRNA-Glu [K14224]
Metok_R0034: tRNA-Glu [K14224]
Metok_R0005: tRNA-Gly [K14225]
Metok_R0006: tRNA-Gly [K14225]
Metok_R0032: tRNA-His [K14226]
Metok_R0009: tRNA-Ile [K14227]
Metok_R0004: tRNA-Leu [K14228]
Metok_R0033: tRNA-Leu [K14228]
Metok_R0039: tRNA-Leu [K14228]
Metok_R0016: tRNA-Lys [K14229]
Metok_R0019: tRNA-Lys [K14229]
Metok_R0013: tRNA-Met [K14230]
Metok_R0035: tRNA-Met [K14230]
Metok_R0038: tRNA-Met [K14230]
Metok_R0037: tRNA-Phe [K14231]
Metok_R0021: tRNA-Pro [K14232]
Metok_R0040: tRNA-Pro [K14232]
Metok_R0003: tRNA-Ser [K14233]
Metok_R0023: tRNA-Ser [K14233]
Metok_R0041: tRNA-Ser [K14233]
Metok_R0001: tRNA-Thr [K14234]
Metok_R0022: tRNA-Thr [K14234]
Metok_R0031: tRNA-Trp [K14235]
Metok_R0020: tRNA-Tyr [K14236]
Metok_R0044: tRNA-Val [K14237]
Metok_R0045: tRNA-Val [K14237]
Metok_R0046: tRNA-Sec [K14238]
